Organism: Stagnimonas aquatica. Proteins placed by automatic annotation (unreviewed entries).

Sub-pathway: L-glutamate 5-semialdehyde from L-glutamate
Step 1 of 2: glutamate 5-kinase (EC 2.7.2.11). Genes: proB (ED208_09890, A0A3N0V9I2)
  L-glutamate + ATP = L-glutamyl 5-phosphate + ADP [RHEA:14877]
Step 2 of 2: glutamate-5-semialdehyde dehydrogenase (EC 1.2.1.41). Genes: proA (ED208_01630, A0A3N0VM37)
  L-glutamate 5-semialdehyde + phosphate + NADP(+) = L-glutamyl 5-phosphate + NADPH + H(+) [RHEA:19541]

Sub-pathway: L-proline from L-glutamate 5-semialdehyde
Step 1 of 1: pyrroline-5-carboxylate reductase (EC 1.5.1.2). Genes: proC (ED208_04925, A0A3N0VGB4)
  L-proline + NADP(+) = (S)-1-pyrroline-5-carboxylate + NADPH + 2 H(+) [RHEA:14109]
  L-proline + NAD(+) = (S)-1-pyrroline-5-carboxylate + NADH + 2 H(+) [RHEA:14105]

Pathway: L-proline biosynthesis (amino-acid biosynthesis) in Stagnimonas aquatica.
